L-lysine biosynthesis via AAA pathway in Thermanaerothrix daxensis

Class: Amino-acid biosynthesis. Proteins placed by automatic annotation (unreviewed entries).

Sub-pathway: L-alpha-aminoadipate from 2-oxoglutarate
Step 1 of 5: homocitrate synthase (EC 2.3.3.14). Genes: SE15_10515 (A0A0P6Y0S8)
  acetyl-CoA + 2-oxoglutarate + H2O = (2R)-homocitrate + CoA + H(+) [RHEA:12929]

Sub-pathway: L-lysine from L-alpha-aminoadipate (Thermus route)
Step 2 of 5: [amino-group carrier protein]-L-2-aminoadipate 6-kinase (EC 2.7.2.17). Genes: lysZ (SE15_10540, A0A0P6XU52)
  [amino-group carrier protein]-C-terminal-N-(1,4-dicarboxybutan-1-yl)-L-glutamine + ATP = [amino-group carrier protein]-C-terminal-N-(1-carboxy-5-phosphooxy-5-oxopentan-1-yl)-L-glutamine + ADP [RHEA:41944]
Step 3 of 5: [amino-group carrier protein]-6-phospho-L-2-aminoadipate reductase (EC 1.2.1.103). Genes: lysY (SE15_10535, A0A0N8GQ30)
  [amino-group carrier protein]-C-terminal-N-(1-carboxy-5-oxopentan-1-yl)-L-glutamine + phosphate + NADP(+) = [amino-group carrier protein]-C-terminal-N-(1-carboxy-5-phosphooxy-5-oxopentan-1-yl)-L-glutamine + NADPH + H(+) [RHEA:41948]
Step 4 of 5: [amino group carrier protein]-gamma-(L-lysyl)-L-glutamate aminotransferase (EC 2.6.1.118). Genes: argD (SE15_10545, A0A0P6XV08)
  [amino-group carrier protein]-C-terminal-gamma-(L-lysyl)-L-glutamate + 2-oxoglutarate = [amino-group carrier protein]-C-terminal-N-(1-carboxy-5-oxopentan-1-yl)-L-glutamine + L-glutamate [RHEA:41952]
Step 5 of 5: [amino group carrier protein]-lysine hydrolase (EC 3.5.1.130). Genes: lysK (SE15_10550, A0A0P6XH40)
  [amino-group carrier protein]-C-terminal-gamma-(L-lysyl)-L-glutamate + H2O = [amino-group carrier protein]-C-terminal-L-glutamate + L-lysine [RHEA:48684]
